Organism: Arabidopsis thaliana
Source: MapMan bin assignment (PLAZA 5.0)

Genes assigned to this bin (52):
- tny (Integrase-type DNA-binding superfamily protein)
- ERF53 (Integrase-type DNA-binding superfamily protein)
- DREB2B (DRE/CRT-binding protein 2B)
- RAP2.10 (uncharacterized protein)
- AT2G40350 (Integrase-type DNA-binding superfamily protein)
- TINY2 (Integrase-type DNA-binding superfamily protein)
- AT5G65130 (Integrase-type DNA-binding superfamily protein)
- RAP2.4 (uncharacterized protein)
- AT5G21960 (Integrase-type DNA-binding superfamily protein)
- DREB2C (Integrase-type DNA-binding superfamily protein)
- AT1G64380 (Integrase-type DNA-binding superfamily protein)
- AT1G22810 (Integrase-type DNA-binding superfamily protein)
- CEJ1 (cooperatively regulated by ethylene and jasmonate 1)
- AT4G28140 (Integrase-type DNA-binding superfamily protein)
- AT4G16750 (Integrase-type DNA-binding superfamily protein)
- AT5G18450 (Integrase-type DNA-binding superfamily protein)
- ABI4 (Integrase-type DNA-binding superfamily protein)
- DREB2A (DRE-binding protein 2A)
- DEAR3 (DREB and EAR motif protein 3)
- AT1G33760 (Integrase-type DNA-binding superfamily protein)
- AT4G39780 (Integrase-type DNA-binding superfamily protein)
- ORA47 (Integrase-type DNA-binding superfamily protein)
- ddf2 (Integrase-type DNA-binding superfamily protein)
- AT1G71520 (Integrase-type DNA-binding superfamily protein)
- CBF1 (C-repeat/DRE binding factor 1)
- DREB1A (dehydration response element B1A)
- CBF2 (C-repeat/DRE binding factor 2)
- AT2G22200 (Integrase-type DNA-binding superfamily protein)
- AT1G77200 (Integrase-type DNA-binding superfamily protein)
- AT5G52020 (Integrase-type DNA-binding superfamily protein)
- DREB19 (Integrase-type DNA-binding superfamily protein)
- AT3G60490 (Integrase-type DNA-binding superfamily protein)
- CBF4 (C-repeat-binding factor 4)
- RAP2.1 (uncharacterized protein)
- AT1G22190 (Integrase-type DNA-binding superfamily protein)
- ERF38 (ERF family protein 38)
- AT2G44940 (Integrase-type DNA-binding superfamily protein)
- AT4G13620 (Integrase-type DNA-binding superfamily protein)
- DDF1 (Integrase-type DNA-binding superfamily protein)
- AT1G36060 (Integrase-type DNA-binding superfamily protein)
- DEAR2 (DREB and EAR motif protein 2)
- AT1G01250 (Integrase-type DNA-binding superfamily protein)
- AT3G57600 (Integrase-type DNA-binding superfamily protein)
- AT3G16280 (Integrase-type DNA-binding superfamily protein)
- ESE2 (Integrase-type DNA-binding superfamily protein)
- HRD (Integrase-type DNA-binding superfamily protein)
- AT1G19210 (Integrase-type DNA-binding superfamily protein)
- AT1G75490 (Integrase-type DNA-binding superfamily protein)
- AT1G12630 (Integrase-type DNA-binding superfamily protein)
- AT4G32800 (Integrase-type DNA-binding superfamily protein)
- RAP2.9 (uncharacterized protein)
- AT1G71450 (Integrase-type DNA-binding superfamily protein)

MapMan bin: RNA biosynthesis > transcriptional regulation > AP2/ERF  transcription factor superfamily > transcription factor (DREB)
Identifier: 15.5.7.2
Parent bin: RNA biosynthesis > transcriptional regulation > AP2/ERF  transcription factor superfamily
